# Glycine, serine and threonine metabolism - Maize bushy stunt phytoplasma
KEGG pathway mbp00260
Organism: Maize bushy stunt phytoplasma (Prokaryotes > Bacteria > Mycoplasmatota > Phytoplasma)
Genes are placed on KEGG's reference pathway by orthology. The organism may not use every step.
Class: Metabolism > Amino acid metabolism

Serine is derived from 3-phospho-D-glycerate, an intermediate of glycolysis, and glycine is derived from serine. Threonine is an essential amino acid, which animals cannot synthesize. In bacteria and plants, threonine is derived from aspartate.

Reactions:
* Glycine <=> L-Serine. 5,10-Methylenetetrahydrofolate + Glycine + H2O <=> Tetrahydrofolate + L-Serine (R00945, EC 2.1.2.1). Catalysed by glycine hydroxymethyltransferase: glyA (MBSPM3_v1c4060).
* Dihydrolipoylprotein => Lipoylprotein. Dihydrolipoylprotein + NAD+ <=> Lipoylprotein + NADH + H+ (R03815, EC 1.8.1.4). Catalysed by dihydrolipoyl dehydrogenase: pdhD (MBSPM3_v1c1520).
* L-Serine => Phosphatidylserine. CDP-diacylglycerol + L-Serine <=> CMP + Phosphatidylserine (R01800, EC 2.7.8.8). Catalysed by CDP-diacylglycerol---serine O-phosphatidyltransferase: pssA (MBSPM3_v1c1410).
* 2-Phospho-D-glycerate <=> 3-Phospho-D-glycerate (R01518, EC 5.4.2.12). Catalysed by 2,3-bisphosphoglycerate-independent phosphoglycerate mutase: gpmI (MBSPM3_v1c2970).

Compounds on the reference map, across all species:
CO2; Ammonia; Pyruvate; Glycine; Glyoxylate; L-Aspartate; L-Serine; L-Tryptophan; L-Cysteine; Tetrahydrofolate; 2-Oxobutanoate; Choline; 5,10-Methylenetetrahydrofolate; Hydroxypyruvate; L-Threonine; 3-Phospho-D-glycerate; Sarcosine; D-Glycerate; L-Homoserine; Creatine; 5-Aminolevulinate; L-Aspartate 4-semialdehyde; Methylglyoxal; Betaine aldehyde; Guanidinoacetate; 2-Phospho-D-glycerate; Betaine; D-Serine; 1,3-Diaminopropane; O-Phospho-L-serine; N,N-Dimethylglycine; O-Phospho-L-homoserine; [Protein]-S8-aminomethyldihydrolipoyllysine; Aminoacetone; Lipoylprotein; L-Cystathionine; Phosphatidylserine; Dihydrolipoylprotein; 4-Phospho-L-aspartate; (R)-1-Aminopropan-2-ol; 3-Phosphonooxypyruvate; L-2,4-Diaminobutanoate; L-2-Amino-3-oxobutanoic acid; L-Allothreonine; Ectoine; N(gamma)-Acetyldiaminobutyrate; 5-Hydroxyectoine; N(alpha)-Acetyl-L-2,4-diaminobutyrate

Related pathways:
* Glycolysis / Gluconeogenesis; Citrate cycle (TCA cycle); Purine metabolism; Glycerophospholipid metabolism; Pyruvate metabolism; Glyoxylate and dicarboxylate metabolism; Propanoate metabolism; Methane metabolism
